Cyanoamino acid metabolism in Meleagris gallopavo
Subsystem of Path2Models BMID000000140345, a genome-scale metabolic model of Meleagris gallopavo. It holds 5 reactions and 4 genes.
The model assigns no subsystems; reactions are grouped by the KEGG pathway of their KEGG reaction, so a group may be only a fragment of its pathway. Arrows are two-way because the pipeline did not curate directions.

- (6R)-5,10-methylenetetrahydrofolate + H2O + glycine <=> L-serine + (6S)-5,6,7,8-tetrahydrofolate in the intracellular. 5,10-Methylenetetrahydrofolate:glycine hydroxymethyltransferase (EC 2.1.2.1), encoded by SHMT1 or AMT. KEGG R00945.
- H2O + gamma-Glutamyl-beta-cyanoalanine <=> H(+) + 3-cyano-L-alaninate + L-glutamate in the intracellular. (5-Glutamyl)-peptide:amino-acid 5-glutamyltransferase (EC 2.3.2.2), encoded by GGT5. KEGG R03970.
- H2O + gamma-glutamyl-beta-aminopropiononitrile <=> β-aminopropionitrile + L-glutamate in the intracellular. gamma-Glutamyl-beta-aminopropiononitrile amidohydrolase (EC 2.3.2.2), encoded by GGT5. KEGG R03971.
- H(+) + diphosphate(3-) + AMP + L-asparagine zwitterion <=> NH4(+) + ATP + L-aspartate(1-) in the intracellular. L-aspartate:ammonia ligase (AMP-forming) (EC 6.3.1.1, 6.3.5.4), encoded by ASNS. KEGG R00483.
- NH4(+) + L-aspartate(1-) <=> L-asparagine zwitterion + H2O in the intracellular. L-Asparagine amidohydrolase (EC 3.5.1.1, 3.5.1.38, 3.5.5.4), encoded by ASNS. KEGG R00485.

Genes: SHMT1, AMT, GGT5, ASNS